A KEGG organism pathway
Organism: Epilithonimonas zeae (Prokaryotes > Bacteria > Bacteroidota > Epilithonimonas)
The steps and any description are KEGG's general ones. This genome's genes are matched to them by orthology.

## Reaction sequence 1
(1) L-Glutamate => L-Glutamyl-tRNA(Glu). tRNA(Glu) + L-Glutamate + ATP <=> L-Glutamyl-tRNA(Glu) + Diphosphate + AMP (R05578, EC 6.1.1.17). Catalysed by glutamyl-tRNA synthetase: KI430_15115.
(2) L-Glutamyl-tRNA(Glu) => (S)-4-Amino-5-oxopentanoate. L-Glutamyl-tRNA(Glu) + NADPH + H+ <=> (S)-4-Amino-5-oxopentanoate + tRNA(Glu) + NADP+ (R04109, EC 1.2.1.70). Catalysed by glutamyl-tRNA reductase: hemA (KI430_14330).
(3) (S)-4-Amino-5-oxopentanoate => 5-Aminolevulinate. 5-Aminolevulinate <=> (S)-4-Amino-5-oxopentanoate (R02272, EC 5.4.3.8). Catalysed by glutamate-1-semialdehyde 2,1-aminomutase: hemL (KI430_08990).
(4) 5-Aminolevulinate => Porphobilinogen. 2 5-Aminolevulinate <=> Porphobilinogen + 2 H2O (R00036, EC 4.2.1.24). Catalysed by porphobilinogen synthase: hemB (KI430_16785).
(5) Porphobilinogen => Hydroxymethylbilane. 4 Porphobilinogen + H2O <=> Hydroxymethylbilane + 4 Ammonia (R00084, EC 2.5.1.61). Catalysed by hydroxymethylbilane synthase: hemC (KI430_14325).
(6) Hydroxymethylbilane => Uroporphyrinogen III. Hydroxymethylbilane <=> Uroporphyrinogen III + H2O (R03165, EC 4.2.1.75). Catalysed by uroporphyrinogen-III synthase: KI430_12510, KI430_14320.
(7) Uroporphyrinogen III => Coproporphyrinogen III. Uroporphyrinogen III <=> Coproporphyrinogen III + 4 CO2 (R03197, EC 4.1.1.37). Catalysed by uroporphyrinogen decarboxylase: hemE (KI430_14315).
(8) Coproporphyrinogen III => Protoporphyrinogen IX. Coproporphyrinogen III + 2 S-Adenosyl-L-methionine <=> Protoporphyrinogen IX + 2 CO2 + 2 L-Methionine + 2 5'-Deoxyadenosine (R06895, EC 1.3.98.3). Catalysed by oxygen-independent coproporphyrinogen III oxidase: hemN (KI430_17555).
(9) Protoporphyrinogen IX => Protoporphyrin. Protoporphyrinogen IX + 3 Acceptor <=> Protoporphyrin + 3 Reduced acceptor (R12605, EC 1.3.99.-). Catalysed by protoporphyrinogen IX oxidase: KI430_09050.
(10) Protoporphyrin => Heme. Protoporphyrin + Fe2+ <=> Heme + 2 H+ (R00310, EC 4.98.1.1). Catalysed by protoporphyrin/coproporphyrin ferrochelatase: hemH (KI430_14555).

## Further reactions
Cob(II)yrinate a,c diamide => Adenosyl cobyrinate a,c diamide. 2 ATP + 2 Cob(II)yrinate a,c diamide + [Reduced NADPH---hemoprotein reductase] <=> 2 Triphosphate + 2 Adenosyl cobyrinate a,c diamide + [Oxidized NADPH---hemoprotein reductase] (R12184, EC 2.5.1.17). Catalysed by cob(I)alamin adenosyltransferase: KI430_15450.
Coproporphyrin III => Fe-coproporphyrin III. Fe-coproporphyrin III + 2 H+ <=> Coproporphyrin III + Fe2+ (R11329, EC 4.99.1.9). Catalysed by protoporphyrin/coproporphyrin ferrochelatase: hemH.
Cob(I)yrinate a,c diamide => Adenosyl cobyrinate a,c diamide. Cob(I)yrinate a,c diamide + ATP <=> Adenosyl cobyrinate a,c diamide + Triphosphate (R05220, EC 2.5.1.17). Catalysed by cob(I)alamin adenosyltransferase: KI430_15450.
Uroporphyrinogen I => Coproporphyrinogen I. Uroporphyrinogen I <=> Coproporphyrinogen I + 4 CO2 (R04972, EC 4.1.1.37). Catalysed by uroporphyrinogen decarboxylase: hemE.
Protoporphyrin => Magnesium protoporphyrin. ATP + Protoporphyrin + Magnesium cation + H2O <=> ADP + Orthophosphate + Magnesium protoporphyrin + 2 H+ (R03877, EC 6.6.1.1). Catalysed by magnesium chelatase subunit I: KI430_07595.
Bilirubin beta-diglucuronide => D-Urobilinogen. Bilirubin beta-diglucuronide + 2 H2O + 3 Reduced acceptor <=> D-Urobilinogen + 2 D-Glucuronate + 3 Acceptor (R04979, EC 3.2.1.31). Catalysed by beta-glucuronidase: KI430_01075.
Heme => Biliverdin-IX-delta + Fe2+. Heme + 3 Reduced acceptor + 3 Oxygen <=> Biliverdin-IX-delta + CO + Fe2+ + 3 Acceptor + 3 H2O (R11816, EC 1.14.99.58). Catalysed by heme oxygenase (biliverdin-IX-beta and delta-forming): KI430_08795.
Heme => Biliverdin-IX-beta + Fe2+. Heme + 3 Reduced acceptor + 3 Oxygen <=> Biliverdin-IX-beta + CO + Fe2+ + 3 Acceptor + 3 H2O (R11817, EC 1.14.99.58). Catalysed by heme oxygenase (biliverdin-IX-beta and delta-forming): KI430_08795.
Cob(I)alamin => Cobamide coenzyme. ATP + Cob(I)alamin <=> Triphosphate + Cobamide coenzyme (R01492, EC 2.5.1.17). Catalysed by cob(I)alamin adenosyltransferase: KI430_15450.
Cobinamide => Adenosyl cobinamide. ATP + Cobinamide <=> Triphosphate + Adenosyl cobinamide (R07268, EC 2.5.1.17). Catalysed by cob(I)alamin adenosyltransferase: KI430_15450.

Name of this pathway: Porphyrin metabolism - Epilithonimonas zeae
KEGG pathway eze00860
Class: Metabolism > Metabolism of cofactors and vitamins

## Modules complete in this genome
Heme biosynthesis, plants and bacteria, glutamate => heme (M00121)
